# ORUFI01G10050 targets

Organism: Oryza rufipogon
Source: PlantRegMap
Method: promoter scan with the factor's binding motif, no further support

Genes with the motif in their promoter (689):
EPlORUG00000002861, ORUFI02G35190, EPlORUG00000000902, ORUFI04G01160, ORUFI02G29150, ORUFI02G04590, ORUFI03G27010, ORUFI02G36510, ORUFI07G01780, ORUFI01G26270, ORUFI02G14000, ORUFI05G28360, ORUFI11G16200, ORUFI05G14970, EPlORUG00000002832, ORUFI11G02950, ORUFI06G24050, ORUFI08G23300, ORUFI06G24810, ORUFI01G35660, ORUFI02G33480, ORUFI02G04850, ORUFI06G17240, ORUFI12G06150, ORUFI02G24180,
ORUFI03G07490, ORUFI04G03410, ORUFI05G13320, ORUFI02G06580, ORUFI12G05340, ORUFI12G19000, ORUFI01G14080, ORUFI05G07760, ORUFI03G28560, ORUFI03G31330, ORUFI02G04140, ORUFI09G10270, ORUFI02G22640, ORUFI09G00060, ORUFI01G48040, ORUFI03G21600, EPlORUG00000000179, ORUFI03G06860, ORUFI05G15510, ORUFI02G35150, ORUFI10G07980, ORUFI01G14480, ORUFI03G13140, ORUFI08G03740, ORUFI05G04260,
ORUFI02G28410, ORUFI12G04000, ORUFI01G45260, ORUFI09G07930, ORUFI06G00990, ORUFI07G14120, ORUFI04G23490, ORUFI12G14030, ORUFI09G11120, ORUFI02G07890, ORUFI02G39780, ORUFI03G30230, ORUFI01G47740, ORUFI08G04560, ORUFI06G04690, ORUFI03G39570, ORUFI11G09620, ORUFI12G00100, ORUFI03G35590, ORUFI02G32150, ORUFI05G29900, ORUFI05G26300, EPlORUG00000001446, ORUFI04G18580, ORUFI10G19160,
ORUFI06G02390, EPlORUG00000000823, ORUFI05G00510, ORUFI11G20980, ORUFI10G06080, ORUFI06G07030, ORUFI05G04550, EPlORUG00000001276, ORUFI01G10550, ORUFI05G29750, ORUFI11G23530, ORUFI06G18130, ORUFI06G25550, ORUFI01G49220, ORUFI01G37600, ORUFI11G01930, ORUFI10G06500, ORUFI04G29900, ORUFI08G13950, ORUFI04G08580, ORUFI08G25320, ORUFI01G03680, ORUFI02G29640, ORUFI06G10180, ORUFI09G09120,
ORUFI01G41120, ORUFI06G24890, ORUFI12G18900, ORUFI12G13770, ORUFI05G14180, ORUFI03G43440, ORUFI07G22620, ORUFI03G35600, EPlORUG00000001435, ORUFI01G47550, ORUFI02G21800, ORUFI02G13440, ORUFI08G05670, ORUFI02G09480, ORUFI07G02990, ORUFI10G08740, ORUFI01G41580, ORUFI10G12100, EPlORUG00000002584, EPlORUG00000002878, ORUFI01G23300, ORUFI03G40640, ORUFI08G24240, ORUFI11G20550, ORUFI04G19000,
ORUFI08G06970, ORUFI04G20660, ORUFI03G29890, ORUFI01G32310, ORUFI07G22130, ORUFI04G18870, ORUFI07G13400, ORUFI03G28410, ORUFI12G19600, EPlORUG00000001031, ORUFI02G34100, ORUFI10G17810, ORUFI11G00980, ORUFI01G16510, ORUFI02G05150, ORUFI04G09400, ORUFI07G21630, ORUFI03G07710, ORUFI10G03280, ORUFI10G13570, ORUFI03G02040, ORUFI01G15250, ORUFI05G17410, ORUFI12G22530, ORUFI02G09180,
ORUFI02G17230, ORUFI07G07580, ORUFI05G28500, ORUFI03G38090, ORUFI07G27420, ORUFI05G29300, ORUFI03G27920, ORUFI01G07830, ORUFI05G25540, ORUFI03G26300, ORUFI01G34790, ORUFI05G02890, ORUFI04G18370, ORUFI03G00920, ORUFI07G18450, ORUFI09G06170, ORUFI05G01650, ORUFI07G02110, ORUFI01G05670, EPlORUG00000002599, ORUFI02G09190, ORUFI03G34340, ORUFI12G05320, ORUFI01G11910, ORUFI01G11240,
ORUFI04G11210, ORUFI07G20300, ORUFI12G22480, ORUFI02G03250, ORUFI07G17320, ORUFI02G32710, ORUFI05G09740, ORUFI07G19260, ORUFI11G17840, ORUFI09G11600, ORUFI01G38110, ORUFI07G04950, ORUFI01G03190, ORUFI08G09650, ORUFI09G21090, ORUFI02G17030, ORUFI03G39070, ORUFI11G04250, ORUFI10G18030, ORUFI01G48830, ORUFI03G06220, ORUFI12G08710, ORUFI10G12350, ORUFI10G18720, ORUFI01G37810,
ORUFI01G12700, ORUFI08G09960, ORUFI12G16780, ORUFI05G17930, ORUFI09G15780, ORUFI08G11420, ORUFI02G08370, EPlORUG00000000739, ORUFI05G00760, ORUFI08G09470, ORUFI10G19260, ORUFI04G24160, ORUFI12G22300, ORUFI10G00050, ORUFI06G25680, ORUFI04G27060, EPlORUG00000002356, ORUFI11G06630, ORUFI05G18930, ORUFI01G12890, EPlORUG00000003155, ORUFI05G16190, ORUFI09G04650, ORUFI12G08560, ORUFI10G19140,
ORUFI10G20390, ORUFI03G17340, ORUFI11G19900, ORUFI08G00060, ORUFI06G03640, EPlORUG00000001244, ORUFI06G04050, ORUFI04G26440, ORUFI07G24620, ORUFI07G05610, ORUFI06G30120, ORUFI05G00090, ORUFI07G03490, ORUFI02G33580, ORUFI03G41770, ORUFI08G03860, ORUFI12G12730, ORUFI01G22570, ORUFI09G11800, ORUFI04G08560, ORUFI02G34660, EPlORUG00000000486, ORUFI10G12090, ORUFI07G09710, ORUFI08G03840,
ORUFI01G24320, ORUFI04G26780, ORUFI07G07150, ORUFI02G12990, ORUFI10G19750, ORUFI01G32260, ORUFI02G03110, ORUFI04G19010, ORUFI09G05970, ORUFI11G17560, ORUFI08G11120, ORUFI12G15380, ORUFI01G14800, ORUFI10G14290, ORUFI05G05450, ORUFI12G06140, ORUFI03G06540, ORUFI07G25300, ORUFI12G17280, ORUFI10G11610, ORUFI03G39650, ORUFI10G12710, ORUFI06G14380, ORUFI05G22990, ORUFI05G12340,
ORUFI03G17680, ORUFI12G17570, ORUFI02G19910, ORUFI04G19370, ORUFI02G11280, ORUFI03G27500, ORUFI08G04760, ORUFI05G14580, EPlORUG00000003139, ORUFI07G14240, ORUFI09G05150, ORUFI11G18620, EPlORUG00000003071, ORUFI11G04380, ORUFI04G27010, ORUFI02G23700, ORUFI06G21580, ORUFI05G14840, ORUFI11G04590, ORUFI04G26270, ORUFI01G32020, ORUFI06G03460, ORUFI06G13220, ORUFI04G12080, ORUFI06G15070,
ORUFI06G27580, ORUFI01G28780, ORUFI11G24790, ORUFI03G33400, ORUFI10G04200, ORUFI02G01690, ORUFI05G15570, ORUFI04G14740, ORUFI02G10200, ORUFI11G15840, ORUFI12G15440, ORUFI08G02330, EPlORUG00000002808, ORUFI12G17660, ORUFI08G03960, ORUFI01G14780, ORUFI11G12050, ORUFI02G39420, ORUFI08G01580, ORUFI03G00490, ORUFI07G13560, ORUFI03G27290, EPlORUG00000002664, ORUFI02G35300, ORUFI03G26180,
ORUFI05G17690, ORUFI04G25600, ORUFI01G19810, ORUFI03G17290, ORUFI11G11400, ORUFI05G15790, ORUFI03G33940, ORUFI08G10910, ORUFI04G17620, EPlORUG00000000712, ORUFI10G20210, ORUFI11G15430, ORUFI03G18570, EPlORUG00000001609, ORUFI01G35530, ORUFI01G15620, ORUFI03G38130, ORUFI01G20370, ORUFI02G06590, ORUFI09G15300, ORUFI11G03080, ORUFI02G02550, EPlORUG00000001576, ORUFI09G10390, ORUFI01G21060,
EPlORUG00000002565, ORUFI07G26520, ORUFI05G06640, EPlORUG00000003205, ORUFI11G07370, ORUFI04G21040, ORUFI03G28450, ORUFI05G00660, ORUFI04G17800, ORUFI11G22300, ORUFI02G23000, ORUFI04G16370, ORUFI02G35890, ORUFI08G04160, ORUFI04G04070, ORUFI12G18990, ORUFI07G03920, ORUFI01G14670, ORUFI08G17910, ORUFI05G25490, ORUFI11G23430, ORUFI05G19170, ORUFI04G20650, ORUFI11G11970, ORUFI01G40280,
ORUFI10G19020, ORUFI08G23540, ORUFI04G16990, ORUFI04G25090, ORUFI07G24490, ORUFI03G41120, ORUFI08G25200, ORUFI12G06040, ORUFI04G25240, ORUFI10G09890, ORUFI01G39390, ORUFI08G12350, ORUFI07G23810, ORUFI01G45890, ORUFI09G14890, ORUFI04G03640, ORUFI12G17410, ORUFI11G19050, ORUFI10G19590, ORUFI11G21550, ORUFI09G09710, ORUFI01G17310, ORUFI02G22150, ORUFI03G42740, ORUFI03G13130,
ORUFI06G05150, ORUFI03G31960, ORUFI11G02570, ORUFI05G17180, ORUFI10G00020, ORUFI06G05250, ORUFI11G21020, EPlORUG00000000935, ORUFI03G25040, ORUFI10G02320, ORUFI04G00370, ORUFI12G21760, ORUFI10G00190, ORUFI10G18330, ORUFI12G22320, ORUFI04G14440, ORUFI04G04220, ORUFI07G01860, ORUFI04G00270, ORUFI07G23120, ORUFI12G16220, ORUFI08G00100, EPlORUG00000000815, ORUFI12G16020, ORUFI04G10520,
ORUFI02G08670, ORUFI10G20240, ORUFI02G14080, ORUFI01G06210, ORUFI06G16480, ORUFI12G18220, ORUFI03G34110, ORUFI01G19960, ORUFI01G30460, ORUFI01G43640, ORUFI06G08650, ORUFI11G09200, ORUFI09G12030, ORUFI10G01400, EPlORUG00000002998, ORUFI08G06700, EPlORUG00000002707, EPlORUG00000003112, EPlORUG00000001777, ORUFI06G12190, ORUFI03G18400, ORUFI05G29590, ORUFI06G28930, ORUFI08G04830, ORUFI08G24470,
ORUFI06G06410, ORUFI02G39730, ORUFI05G29650, ORUFI11G03580, ORUFI02G11810, EPlORUG00000000950, ORUFI12G07960, ORUFI11G02660, ORUFI05G15240, ORUFI08G05990, ORUFI02G09080, ORUFI03G25760, ORUFI11G22310, ORUFI05G20510, ORUFI02G24460, ORUFI05G15740, ORUFI01G34190, ORUFI05G00650, EPlORUG00000000075, ORUFI07G08240, ORUFI08G16140, ORUFI08G14590, ORUFI11G24140, ORUFI03G06600, ORUFI05G04830,
ORUFI02G05160, EPlORUG00000001807, ORUFI12G11050, ORUFI05G10320, ORUFI12G13750, ORUFI08G05620, ORUFI04G01470, ORUFI03G11030, ORUFI10G20780, ORUFI04G11040, ORUFI04G20550, ORUFI08G05570, ORUFI12G12690, ORUFI12G02900, ORUFI04G29370, ORUFI06G08920, ORUFI02G18470, ORUFI06G12970, ORUFI03G28330, ORUFI09G19500, ORUFI02G11790, ORUFI05G29470, ORUFI03G23140, ORUFI06G27430, ORUFI10G00200,
ORUFI04G20670, ORUFI06G00150, EPlORUG00000000798, ORUFI02G00850, ORUFI06G27440, ORUFI10G18710, ORUFI01G33420, ORUFI11G24100, ORUFI10G01100, ORUFI06G10510, ORUFI04G31270, ORUFI03G20500, ORUFI01G27410, ORUFI06G05200, ORUFI04G20560, ORUFI03G08470, ORUFI07G19290, ORUFI05G10250, ORUFI01G46730, ORUFI04G19430, ORUFI07G03370, ORUFI12G05330, ORUFI08G10630, ORUFI11G01480, ORUFI06G04810,
ORUFI05G09060, EPlORUG00000000602, ORUFI02G38800, ORUFI08G06630, ORUFI02G05910, ORUFI12G21830, ORUFI06G02020, ORUFI08G04040, ORUFI01G15700, ORUFI09G03870, ORUFI01G43080, ORUFI04G23670, ORUFI03G39220, ORUFI06G28750, ORUFI01G36850, ORUFI05G16530, ORUFI01G38340, EPlORUG00000002915, ORUFI04G03220, ORUFI02G26260, ORUFI03G13380, ORUFI02G23220, ORUFI11G04740, ORUFI03G00930, ORUFI02G32220,
ORUFI04G07400, ORUFI01G08720, ORUFI01G37640, ORUFI07G17880, ORUFI11G05240, ORUFI07G20560, ORUFI12G05310, ORUFI02G23440, ORUFI05G02750, EPlORUG00000003108, ORUFI11G19200, ORUFI10G00260, ORUFI05G14450, ORUFI03G03180, ORUFI03G28010, ORUFI03G23960, ORUFI07G07870, ORUFI11G13300, ORUFI11G16130, ORUFI02G32140, ORUFI06G02300, ORUFI03G17360, ORUFI06G01860, ORUFI08G25900, ORUFI12G01090,
ORUFI07G19900, ORUFI08G23310, ORUFI02G13380, ORUFI01G10950, EPlORUG00000002410, ORUFI10G12340, ORUFI05G23560, ORUFI01G12880, ORUFI05G02440, ORUFI10G20950, ORUFI05G24050, ORUFI03G07600, ORUFI08G07530, ORUFI06G18390, ORUFI03G43320, ORUFI03G06840, ORUFI11G04400, ORUFI01G42360, ORUFI12G06920, ORUFI05G02620, ORUFI08G14200, ORUFI03G32780, EPlORUG00000003003, ORUFI05G15450, ORUFI06G23530,
ORUFI03G03700, ORUFI01G30050, ORUFI02G13450, ORUFI09G04930, EPlORUG00000001919, ORUFI07G06740, ORUFI06G05130, ORUFI05G14470, ORUFI10G15130, ORUFI01G37480, ORUFI05G05470, ORUFI11G20670, ORUFI01G32850, ORUFI04G28550, ORUFI03G27650, ORUFI08G17900, ORUFI12G00780, ORUFI05G15650, ORUFI07G13530, ORUFI06G02600, ORUFI02G30540, ORUFI12G03920, ORUFI07G04810, ORUFI03G03340, ORUFI03G22080,
ORUFI10G08980, EPlORUG00000002965, ORUFI03G27720, ORUFI05G26980, ORUFI01G15830, ORUFI09G17630, EPlORUG00000002752, ORUFI01G20680, ORUFI04G03180, ORUFI06G18590, ORUFI04G16430, ORUFI07G28170, ORUFI02G24960, ORUFI08G14670, ORUFI11G13870, ORUFI08G00090, ORUFI12G06810, ORUFI10G05570, ORUFI01G06040, ORUFI07G07380, ORUFI01G13510, ORUFI07G18280, ORUFI04G29550, ORUFI04G04460, ORUFI06G21300,
ORUFI11G14670, ORUFI01G07870, ORUFI06G12360, ORUFI06G05210, ORUFI12G08160, EPlORUG00000000065, ORUFI03G33410, ORUFI10G18520, ORUFI05G15810, ORUFI11G06740, ORUFI11G06900, ORUFI07G04480, ORUFI01G19050, ORUFI11G14330, ORUFI03G15990, ORUFI12G05820, EPlORUG00000000601, ORUFI02G20530, ORUFI03G06580, ORUFI03G18010, EPlORUG00000003118, ORUFI10G00580, ORUFI12G08280, ORUFI09G16050, ORUFI09G10070,
ORUFI05G18070, ORUFI02G00670, ORUFI02G04390, ORUFI12G14460, ORUFI07G18910, ORUFI08G17040, EPlORUG00000002782, ORUFI03G20330, ORUFI08G05460, ORUFI10G10110, ORUFI01G24170, ORUFI10G09110, EPlORUG00000003192, ORUFI08G02590
